# Carbohydrate metabolism > fermentation > acetic acid biosynthesis

Organism: Cucumis sativus L.
Source: MapMan bin assignment (PLAZA 5.0)

Carbohydrate metabolism > fermentation > acetic acid biosynthesis > pyruvate decarboxylase (PDC) (6):
- CsaV3_1G036380
- CsaV3_6G050730
- CsaV3_3G033550
- CsaV3_4G026410
- CsaV3_4G026420
- CsaV3_4G026400

Carbohydrate metabolism > fermentation > acetic acid biosynthesis > alcohol dehydrogenase (ADH) (4):
CsaV3_7G024950 CsaV3_7G024960 CsaV3_7G024980 CsaV3_7G024990

Carbohydrate metabolism > fermentation > acetic acid biosynthesis > aldehyde dehydrogenase (ALDH2B) (2):
CsaV3_1G001600, CsaV3_2G004110

Identifier: 3.11.1
Parent bin: Carbohydrate metabolism > fermentation
Child terms with annotated genes: Carbohydrate metabolism > fermentation > acetic acid biosynthesis > pyruvate decarboxylase (PDC) (6); Carbohydrate metabolism > fermentation > acetic acid biosynthesis > alcohol dehydrogenase (ADH) (4); Carbohydrate metabolism > fermentation > acetic acid biosynthesis > aldehyde dehydrogenase (ALDH2B) (2)
